One subsystem of EMBL GEMs Aquitalea pelogenes CCM 7557, a genome-scale metabolic model of Aquitalea pelogenes CCM 7557: 4 reactions and 5 genes.
The model file names no subsystems; reactions are grouped by the subsystem or pathway that their identifiers have in BiGG, VMH, KEGG or MetaCyc, so a group may be only a fragment of its pathway.

1. Methylglyoxal synthase, EC 4.2.3.3
   Dihydroxyacetone phosphate => Methylglyoxal + Phosphate  (cytosol)
   Genes: none (spontaneous)

2. Aldose reductase (methylglyoxal), EC 1.1.1.-
   H+ + Methylglyoxal + NADPH => Acetol + NADP+  (cytosol)
   Genes: WP_062787372.1 or WP_062789419.1

3. Lactoylglutathione lyase, EC 4.4.1.5
   Reduced glutathione + Methylglyoxal => (R)-S-Lactoylglutathione  (cytosol)
   Genes: WP_062787566.1

4. Hydroxyacylglutathione hydrolase, EC 3.1.2.6
   H2O + (R)-S-Lactoylglutathione => Reduced glutathione + H+ + D-Lactate  (cytosol)
   Genes: WP_045845663.1 or WP_062788807.1

Subsystem: Methylglyoxal Metabolism